Flp/Tad pili in Aestuariispira ectoiniformans SWCN16

Genome GCF_025136295.1 (Alphaproteobacteria); 10 of 12 orthologous groups present.

- CpaA, Flp/Tad pilus assembly peptidase CpaA/TadV (COG4960): IF205_RS14625 (WP_259780093.1, 180 aa)
- CpaB, Flp/Tad pilus assembly protein CpaB/RcpC (COG3745): IF205_RS14620 (WP_259780092.1, 325 aa)
- CpaC, Flp/Tad pilus assembly secretin CpaC/RcpA (COG4964): IF205_RS14615 (WP_259780091.1, 456 aa)
- CpaE, Flp/Tad pilus assembly ATPase CpaE/TadZ, contains N-terminal REC/TadZ_N domain (COG4963): IF205_RS14605 (WP_259780089.1, 405 aa)
- CpaF, Flp/Tad pilus assembly ATPase CpaF/TadA (COG4962): IF205_RS14600 (WP_311195698.1, 576 aa)
- Flp, Flp/Tad pilus pilin protein Flp (COG3847): IF205_RS14630 (WP_259780094.1, 63 aa)
- TadB, Flp/Tad pilus assembly platform protein TadB (COG4965): IF205_RS14595 (WP_259780088.1, 328 aa)
- TadC, Flp/Tad pilus assembly platform protein TadC (COG2064): IF205_RS14590 (WP_259780087.1, 325 aa)
- TadD, Flp/Tad pilus assembly pilotin TadD, contains TPR repeats (COG5010): IF205_RS01320 (WP_259781486.1, 147 aa), IF205_RS02600 (WP_259781732.1, 257 aa), IF205_RS06520 (WP_259782485.1, 463 aa), IF205_RS14585 (WP_259780086.1, 302 aa), IF205_RS18010 (WP_259780735.1, 924 aa)
- TadE, Flp/Tad pilus assembly protein TadE/TadG (TadG includes C-terminal von Willebrand factor A (vWFA) domain) (COG4961): IF205_RS12025 (WP_259779609.1, 184 aa), IF205_RS12030 (WP_259779610.1, 190 aa)
Not found in this genome: RcpB (COG6008), TadF (COG6007)
